# Glyma.16G218900 targets

Organism: Glycine max
Source: PlantRegMap
Method: promoter scan with the factor's binding motif, no further support

Genes with the motif in their promoter (314):
Glyma.01G001300, Glyma.01G025500, Glyma.01G086200, Glyma.01G132400, Glyma.01G158000, Glyma.01G196000, Glyma.02G020900, Glyma.02G023500, Glyma.02G041400, Glyma.02G044000, Glyma.02G046700, Glyma.02G052200, Glyma.02G074100, Glyma.02G160400, Glyma.02G171700, Glyma.02G202600, Glyma.02G205100, Glyma.02G205600, Glyma.02G237100, Glyma.02G249400, Glyma.02G253500, Glyma.02G264800, Glyma.02G273500, Glyma.03G015200, Glyma.03G015400,
Glyma.03G039700, Glyma.03G042700, Glyma.03G046700, Glyma.03G055200, Glyma.03G058000, Glyma.03G075300, Glyma.03G090200, Glyma.03G090500, Glyma.03G116100, Glyma.03G140500, Glyma.03G229000, Glyma.03G246400, Glyma.03G247000, Glyma.04G003200, Glyma.04G005700, Glyma.04G010600, Glyma.04G033800, Glyma.04G043900, Glyma.04G067900, Glyma.04G095200, Glyma.04G097500, Glyma.04G163500, Glyma.04G197600, Glyma.04G219600, Glyma.04G219700,
Glyma.04G222700, Glyma.04G229300, Glyma.05G018700, Glyma.05G049000, Glyma.05G066800, Glyma.05G075200, Glyma.05G094400, Glyma.05G103000, Glyma.05G105500, Glyma.05G130700, Glyma.05G193500, Glyma.05G219900, Glyma.05G223800, Glyma.05G230500, Glyma.06G025100, Glyma.06G034000, Glyma.06G054200, Glyma.06G066100, Glyma.06G069600, Glyma.06G077900, Glyma.06G096200, Glyma.06G125300, Glyma.06G125600, Glyma.06G132900, Glyma.06G135500,
Glyma.06G142600, Glyma.06G181500, Glyma.06G201800, Glyma.06G208300, Glyma.06G248400, Glyma.06G249200, Glyma.06G252600, Glyma.06G259800, Glyma.06G260100, Glyma.06G261500, Glyma.06G265500, Glyma.06G271000, Glyma.06G277500, Glyma.06G277800, Glyma.06G291900, Glyma.06G294600, Glyma.06G304200, Glyma.06G304500, Glyma.07G009500, Glyma.07G085200, Glyma.07G102400, Glyma.07G102500, Glyma.07G108200, Glyma.07G115800, Glyma.07G122300,
Glyma.07G207200, Glyma.07G207800, Glyma.07G217100, Glyma.07G233100, Glyma.07G243900, Glyma.07G251800, Glyma.07G259600, Glyma.07G268700, Glyma.08G003400, Glyma.08G033700, Glyma.08G043000, Glyma.08G043200, Glyma.08G056900, Glyma.08G060100, Glyma.08G145500, Glyma.08G150600, Glyma.08G170400, Glyma.08G211200, Glyma.08G223300, Glyma.08G225800, Glyma.08G243600, Glyma.08G252700, Glyma.08G272100, Glyma.08G273100, Glyma.08G290400,
Glyma.08G302600, Glyma.08G312000, Glyma.08G332800, Glyma.09G004200, Glyma.09G030900, Glyma.09G057700, Glyma.09G064900, Glyma.09G087700, Glyma.09G088500, Glyma.09G097600, Glyma.09G129900, Glyma.09G130500, Glyma.09G136000, Glyma.09G138500, Glyma.09G147200, Glyma.09G159000, Glyma.09G162400, Glyma.09G215600, Glyma.09G216900, Glyma.09G228900, Glyma.09G247200, Glyma.10G029800, Glyma.10G041300, Glyma.10G058700, Glyma.10G087000,
Glyma.10G093600, Glyma.10G105200, Glyma.10G108500, Glyma.10G145300, Glyma.10G156800, Glyma.10G172300, Glyma.10G197100, Glyma.10G256100, Glyma.10G288500, Glyma.10G296100, Glyma.10G297400, Glyma.11G077200, Glyma.11G083900, Glyma.11G105400, Glyma.11G113500, Glyma.11G136100, Glyma.11G136800, Glyma.11G148800, Glyma.11G155600, Glyma.11G178100, Glyma.11G208400, Glyma.11G210100, Glyma.11G213100, Glyma.11G247900, Glyma.12G030200,
Glyma.12G035900, Glyma.12G039400, Glyma.12G068500, Glyma.12G070700, Glyma.12G086600, Glyma.12G115800, Glyma.12G130400, Glyma.12G137700, Glyma.12G139700, Glyma.12G142000, Glyma.12G178000, Glyma.12G199900, Glyma.12G204000, Glyma.12G216100, Glyma.12G218800, Glyma.13G041400, Glyma.13G066900, Glyma.13G089100, Glyma.13G093100, Glyma.13G101900, Glyma.13G118800, Glyma.13G142600, Glyma.13G148700, Glyma.13G183300, Glyma.13G195500,
Glyma.13G213800, Glyma.13G214100, Glyma.13G251000, Glyma.13G254600, Glyma.13G295100, Glyma.13G303900, Glyma.13G322500, Glyma.13G325700, Glyma.13G329800, Glyma.13G359200, Glyma.13G365500, Glyma.13G366800, Glyma.14G018400, Glyma.14G069300, Glyma.14G075500, Glyma.14G098100, Glyma.14G168700, Glyma.14G189200, Glyma.14G193300, Glyma.14G195500, Glyma.14G210800, Glyma.15G005700, Glyma.15G025400, Glyma.15G025500, Glyma.15G038800,
Glyma.15G045700, Glyma.15G048900, Glyma.15G063200, Glyma.15G067200, Glyma.15G111700, Glyma.15G116000, Glyma.15G117200, Glyma.15G130700, Glyma.15G130800, Glyma.15G157400, Glyma.15G181000, Glyma.15G196500, Glyma.15G208200, Glyma.16G010500, Glyma.16G014400, Glyma.16G026300, Glyma.16G045200, Glyma.16G047300, Glyma.16G056300, Glyma.16G060600, Glyma.16G092600, Glyma.16G111400, Glyma.16G125000, Glyma.16G130100, Glyma.16G199800,
Glyma.17G006600, Glyma.17G064100, Glyma.17G069100, Glyma.17G078100, Glyma.17G081500, Glyma.17G090900, Glyma.17G097100, Glyma.17G106000, Glyma.17G144600, Glyma.17G149000, Glyma.17G157000, Glyma.17G240500, Glyma.17G244700, Glyma.17G257800, Glyma.18G009300, Glyma.18G027100, Glyma.18G031700, Glyma.18G037600, Glyma.18G042400, Glyma.18G043400, Glyma.18G043500, Glyma.18G055100, Glyma.18G068900, Glyma.18G094600, Glyma.18G094700,
Glyma.18G098900, Glyma.18G119800, Glyma.18G139200, Glyma.18G146100, Glyma.18G150600, Glyma.18G156100, Glyma.18G201600, Glyma.18G250300, Glyma.18G273200, Glyma.18G296400, Glyma.19G012800, Glyma.19G096900, Glyma.19G108000, Glyma.19G125900, Glyma.19G136300, Glyma.19G157700, Glyma.19G158700, Glyma.19G177500, Glyma.19G200500, Glyma.19G211000, Glyma.19G214400, Glyma.19G235300, Glyma.19G261400, Glyma.20G004300, Glyma.20G008100,
Glyma.20G032900, Glyma.20G038700, Glyma.20G063100, Glyma.20G117200, Glyma.20G129100, Glyma.20G135500, Glyma.20G178800, Glyma.20G186100, Glyma.20G219400, Glyma.20G219500, Glyma.20G232600, Glyma.20G246600, Glyma.20G248600, Glyma.U001500
